Acetyl-CoA biosynthesis in Mycobacterium bourgelatii

Class: Metabolic intermediate biosynthesis. Proteins placed by automatic annotation (unreviewed entries).

Sub-pathway: acetyl-CoA from acetate
Step 1 of 2: acetate kinase (EC 2.7.2.1). Genes: ackA (MBOU_02590, A0A7I9YHS3)
  acetate + ATP = acetyl phosphate + ADP [RHEA:11352]
Step 2 of 2: phosphate acetyltransferase (EC 2.3.1.8). Genes: pta (MBOU_02580, A0A7I9YHR5)
  acetyl-CoA + phosphate = acetyl phosphate + CoA [RHEA:19521]
